# S100A10
Organism: Canis lupus familiaris

Receptors in cell-cell communication lists:
1. CFTR (Cystic fibrosis transmembrane conductance regulator): listed by ConnectomeDB2025; inferred from the human pair; PMID 19847291
2. HTR1B (5-hydroxytryptamine receptor 1B): listed by ConnectomeDB2025; inferred from the human pair; PMID 19211900
3. HTR1D (5-hydroxytryptamine receptor 1D): listed by ConnectomeDB2025; inferred from the human pair; PMID 19211900
4. HTR4: listed by ConnectomeDB2025; inferred from the human pair; PMID 19211900